EMBL GEMs Neosynechococcus sphagnicola sy1 CAUP A 1101: Amino acids and related molecules
Organism: Neosynechococcus sphagnicola sy1 CAUP A 1101
3 reactions and 1 gene.
The model file names no subsystems; reactions are grouped by the subsystem or pathway that their identifiers have in BiGG, VMH, KEGG or MetaCyc, so a group may be only a fragment of its pathway.

- H+ + H2O + 1-(5-Phosphoribosyl)-AMP → 1-(5-Phosphoribosyl)-5-[(5-phosphoribosylamino)methylideneamino]imidazole-4-carboxamide in the cytosol. Phosphoribosyl AMP cyclohydrolase (EC 3.5.4.19), no gene assigned.
- Reduced thioredoxin + L Methionine S oxide → H2O + L-Methionine + Oxidized thioredoxin in the cytosol. L methionine S oxide reductase  trdrd (EC 1.8.4.13, 1.8.4.14), encoded by WP_036530925.1.
- Hydrogen peroxide + L-Methionine → H2O + L Methionine S oxide in the cytosol. L methionine S oxide reductase  H2O2, encoded by WP_036530925.1.